L-asparagine biosynthesis in Ptilorrhoa leucosticta

Class: Amino-acid biosynthesis. Proteins placed by automatic annotation (unreviewed entries).

Sub-pathway: L-asparagine from L-aspartate (L-Gln route)
Step 1 of 1: asparagine synthase (glutamine-hydrolyzing) (EC 6.3.5.4). Genes: Asns (PTILEU_R09661, A0A7K8LZ14)
  L-aspartate + L-glutamine + ATP + H2O = L-asparagine + L-glutamate + AMP + diphosphate + H(+) [RHEA:12228]
